MapMan bin: Cell cycle organisation > organelle division > mitochondrion and peroxisome division > PEX11-repression factor (FHA3)
Species: Tarenaya hassleriana
Database: MapMan bin assignment (PLAZA 5.0)
Identifier: 13.6.2.6
Parent bin: Cell cycle organisation > organelle division > mitochondrion and peroxisome division

Genes assigned to this bin (1):
- THA.LOC104808605
